3-deoxy-D-manno-octulosonate biosynthesis in Orenia marismortui

Class: Carbohydrate biosynthesis. Proteins placed by automatic annotation (unreviewed entries).

Sub-pathway: 3-deoxy-D-manno-octulosonate from D-ribulose 5-phosphate
Step 2 of 3: 3-deoxy-8-phosphooctulonate synthase (EC 2.5.1.55). Genes: kdsA (C7959_101101, A0A4R8HLH8)
  D-arabinose 5-phosphate + phosphoenolpyruvate + H2O = 3-deoxy-alpha-D-manno-2-octulosonate-8-phosphate + phosphate [RHEA:14053]
